Organism: Rattus norvegicus (translated from human by orthology)
Modification: phosphorylation
Evidence: text mining, prediction, high-throughput screens or automatic expansion of pathway diagrams; not curated as such by hand; the effect may be indirect

Proteins and sites reported downstream:
- Mapk1: Thr183 [Reactome]
- Mapk3: Thr203 [Reactome]
- Mapk7: Thr219 [Reactome]; Tyr221 [Reactome]
- Rela: Ser535 [REACH; PMID 24901344]

Upstream protein: Dusp3